MapMan bin: Protein biosynthesis > translation initiation > mRNA loading > eIF-iso4F unwinding complex > component eIF-iso4E
Species: Physcomitrium patens
Database: MapMan bin assignment (MapMan store resource 542)
Identifier: 17.3.2.4.1
Parent bin: Protein biosynthesis > translation initiation > mRNA loading > eIF-iso4F unwinding complex

Genes assigned to this bin (4):
- pp3c11_1600v3.1
- pp3c1_5840v3.1
- pp3c1_5850v3.1
- pp3c2_32310v3.1
